LOC103870347 targets
Brassica rapa, PlantRegMap

Genes with the motif in their promoter (781):
LOC103827713 LOC103827719 LOC103827799 LOC103827885 LOC103827911 LOC103828022 LOC103828069 LOC103828077 LOC103828086 LOC103828198 LOC103828318 LOC103828580 LOC103828617 LOC103828748 LOC103828816 LOC103829081 LOC103829109 LOC103829233 LOC103829398 LOC103829411 LOC103829429 LOC103829495 LOC103829516 LOC103829518 LOC103829534
LOC103829554 LOC103829558 LOC103829642 LOC103829648 LOC103829765 LOC103829767 LOC103829777 LOC103829978 LOC103829983 LOC103830085 LOC103830086 LOC103830171 LOC103830174 LOC103830187 LOC103830302 LOC103830395 LOC103830398 LOC103830418 LOC103830441 LOC103830466 LOC103830641 LOC103830697 LOC103830735 LOC103830769 LOC103830904
LOC103830945 LOC103831052 LOC103831054 LOC103831094 LOC103831183 LOC103831214 LOC103831236 LOC103831271 LOC103831412 LOC103831456 LOC103831464 LOC103831469 LOC103831522 LOC103831528 LOC103831575 LOC103831647 LOC103831693 LOC103831706 LOC103831959 LOC103832015 LOC103832016 LOC103832043 LOC103832088 LOC103832118 LOC103832206
LOC103832216 LOC103832257 LOC103832339 LOC103832380 LOC103832421 LOC103832422 LOC103832434 LOC103832455 LOC103832558 LOC103832635 LOC103832671 LOC103832720 LOC103832772 LOC103832795 LOC103832906 LOC103832982 LOC103833109 LOC103833185 LOC103833202 LOC103833229 LOC103833268 LOC103833286 LOC103833304 LOC103833330 LOC103833376
LOC103833380 LOC103833411 LOC103833447 LOC103833506 LOC103833541 LOC103833574 LOC103833596 LOC103833796 LOC103833840 LOC103834037 LOC103834143 LOC103834258 LOC103834492 LOC103834672 LOC103834842 LOC103834866 LOC103834945 LOC103834986 LOC103835092 LOC103835099 LOC103835186 LOC103835216 LOC103835329 LOC103835436 LOC103835447
LOC103835468 LOC103835471 LOC103835498 LOC103835511 LOC103835556 LOC103835589 LOC103835629 LOC103835734 LOC103835818 LOC103835871 LOC103836007 LOC103836076 LOC103836323 LOC103836334 LOC103836340 LOC103836523 LOC103836529 LOC103836552 LOC103836630 LOC103836721 LOC103836788 LOC103836789 LOC103836893 LOC103836994 LOC103837016
LOC103837083 LOC103837109 LOC103837110 LOC103837125 LOC103837504 LOC103837593 LOC103837689 LOC103837692 LOC103837704 LOC103837768 LOC103837928 LOC103837981 LOC103838010 LOC103838022 LOC103838227 LOC103838234 LOC103838294 LOC103838295 LOC103838423 LOC103838441 LOC103838647 LOC103838681 LOC103838682 LOC103838690 LOC103838693
LOC103838704 LOC103838772 LOC103838810 LOC103838830 LOC103838848 LOC103838860 LOC103838873 LOC103838984 LOC103839005 LOC103839009 LOC103839170 LOC103839173 LOC103839194 LOC103839264 LOC103839277 LOC103839321 LOC103839404 LOC103839456 LOC103839578 LOC103839679 LOC103839776 LOC103839790 LOC103839837 LOC103839839 LOC103839883
LOC103840179 LOC103840190 LOC103840242 LOC103840607 LOC103840634 LOC103840714 LOC103840716 LOC103840744 LOC103840819 LOC103840824 LOC103840828 LOC103840832 LOC103840948 LOC103841000 LOC103841070 LOC103841078 LOC103841096 LOC103841145 LOC103841283 LOC103841363 LOC103841446 LOC103841569 LOC103841655 LOC103841818 LOC103841838
LOC103841858 LOC103841977 LOC103842065 LOC103842119 LOC103842296 LOC103842337 LOC103842352 LOC103842444 LOC103842463 LOC103842561 LOC103842696 LOC103842723 LOC103842753 LOC103842809 LOC103842868 LOC103842890 LOC103842946 LOC103842976 LOC103842982 LOC103843057 LOC103843059 LOC103843069 LOC103843081 LOC103843184 LOC103843198
LOC103843342 LOC103843447 LOC103843498 LOC103843541 LOC103843635 LOC103843671 LOC103843692 LOC103843805 LOC103843825 LOC103843890 LOC103843956 LOC103843977 LOC103844040 LOC103844047 LOC103844133 LOC103844161 LOC103844241 LOC103844289 LOC103844290 LOC103844366 LOC103844446 LOC103844482 LOC103844483 LOC103844484 LOC103844488
LOC103844659 LOC103844671 LOC103844672 LOC103844756 LOC103844936 LOC103844938 LOC103844946 LOC103845048 LOC103845086 LOC103845183 LOC103845218 LOC103845221 LOC103845230 LOC103845254 LOC103845307 LOC103845352 LOC103845380 LOC103845457 LOC103845826 LOC103845989 LOC103846043 LOC103846052 LOC103846109 LOC103846141 LOC103846148
LOC103846208 LOC103846220 LOC103846231 LOC103846395 LOC103846495 LOC103846653 LOC103846721 LOC103846822 LOC103846844 LOC103846847 LOC103846866 LOC103846977 LOC103846999 LOC103847020 LOC103847060 LOC103847235 LOC103847236 LOC103847450 LOC103847528 LOC103847544 LOC103847581 LOC103847634 LOC103847653 LOC103847692 LOC103847860
LOC103847916 LOC103848001 LOC103848180 LOC103848201 LOC103848277 LOC103848450 LOC103848455 LOC103848458 LOC103848460 LOC103848481 LOC103848838 LOC103849025 LOC103849072 LOC103849172 LOC103849189 LOC103849211 LOC103849227 LOC103849234 LOC103849239 LOC103849429 LOC103849485 LOC103849685 LOC103849741 LOC103849872 LOC103849980
LOC103850100 LOC103850256 LOC103850257 LOC103850288 LOC103850298 LOC103850299 LOC103850334 LOC103850338 LOC103850356 LOC103850371 LOC103850419 LOC103850423 LOC103850457 LOC103850458 LOC103850516 LOC103850606 LOC103850679 LOC103850720 LOC103850779 LOC103850783 LOC103850785 LOC103850788 LOC103850804 LOC103850870 LOC103850894
LOC103850899 LOC103850919 LOC103850958 LOC103850981 LOC103850987 LOC103851069 LOC103851133 LOC103851166 LOC103851194 LOC103851196 LOC103851211 LOC103851213 LOC103851230 LOC103851310 LOC103851311 LOC103851346 LOC103851357 LOC103851366 LOC103851410 LOC103851459 LOC103851672 LOC103851679 LOC103852061 LOC103852295 LOC103852297
LOC103852483 LOC103852615 LOC103852628 LOC103852638 LOC103852738 LOC103852778 LOC103852779 LOC103852886 LOC103852897 LOC103852971 LOC103853004 LOC103853012 LOC103853031 LOC103853035 LOC103853050 LOC103853158 LOC103853481 LOC103853575 LOC103853581 LOC103853587 LOC103853605 LOC103853669 LOC103853681 LOC103853809 LOC103853927
LOC103853941 LOC103854044 LOC103854054 LOC103854092 LOC103854298 LOC103854334 LOC103854365 LOC103854503 LOC103854695 LOC103854765 LOC103854771 LOC103854836 LOC103855040 LOC103855102 LOC103855111 LOC103855228 LOC103855257 LOC103855437 LOC103855548 LOC103855557 LOC103855584 LOC103855631 LOC103855632 LOC103855857 LOC103855882
LOC103855988 LOC103856017 LOC103856019 LOC103856051 LOC103856069 LOC103856187 LOC103856315 LOC103856381 LOC103856398 LOC103856402 LOC103856403 LOC103856455 LOC103856457 LOC103856460 LOC103856577 LOC103856636 LOC103856746 LOC103856784 LOC103856842 LOC103856867 LOC103856952 LOC103857092 LOC103857114 LOC103857171 LOC103857172
LOC103857265 LOC103857343 LOC103857395 LOC103857459 LOC103857472 LOC103857710 LOC103858184 LOC103858185 LOC103858187 LOC103858261 LOC103858273 LOC103858315 LOC103858544 LOC103858545 LOC103858647 LOC103858687 LOC103858724 LOC103858726 LOC103858760 LOC103858993 LOC103859040 LOC103859217 LOC103859391 LOC103859453 LOC103859454
LOC103859458 LOC103859513 LOC103859531 LOC103859682 LOC103859895 LOC103859962 LOC103860026 LOC103860084 LOC103860260 LOC103860285 LOC103860324 LOC103860488 LOC103860489 LOC103860667 LOC103860724 LOC103860806 LOC103860812 LOC103861200 LOC103861236 LOC103861436 LOC103861456 LOC103861544 LOC103861602 LOC103861630 LOC103861700
LOC103861774 LOC103861802 LOC103861830 LOC103861909 LOC103861977 LOC103861989 LOC103861997 LOC103862024 LOC103862172 LOC103862260 LOC103862401 LOC103862406 LOC103862420 LOC103862422 LOC103862423 LOC103862431 LOC103862445 LOC103862480 LOC103862485 LOC103862595 LOC103862738 LOC103862744 LOC103862773 LOC103862790 LOC103862890
LOC103862891 LOC103863188 LOC103863224 LOC103863293 LOC103863315 LOC103863324 LOC103863421 LOC103863423 LOC103863424 LOC103863425 LOC103863426 LOC103863427 LOC103863428 LOC103863516 LOC103863536 LOC103863559 LOC103863563 LOC103863569 LOC103863605 LOC103863644 LOC103863718 LOC103863843 LOC103863943 LOC103863965 LOC103864011
LOC103864083 LOC103864092 LOC103864093 LOC103864159 LOC103864465 LOC103864501 LOC103864510 LOC103864541 LOC103864584 LOC103864585 LOC103864616 LOC103864682 LOC103864693 LOC103864697 LOC103864743 LOC103864788 LOC103864856 LOC103864910 LOC103865084 LOC103865250 LOC103865308 LOC103865405 LOC103865411 LOC103865465 LOC103865476
LOC103865630 LOC103865696 LOC103865805 LOC103865840 LOC103865870 LOC103866037 LOC103866107 LOC103866108 LOC103866110 LOC103866157 LOC103866173 LOC103866365 LOC103866385 LOC103866431 LOC103866485 LOC103866766 LOC103866865 LOC103866946 LOC103866953 LOC103866995 LOC103867017 LOC103867082 LOC103867182 LOC103867250 LOC103867263
LOC103867264 LOC103867265 LOC103867274 LOC103867329 LOC103867340 LOC103867359 LOC103867360 LOC103867378 LOC103867402 LOC103867435 LOC103867506 LOC103867534 LOC103867592 LOC103867700 LOC103867708 LOC103867808 LOC103867913 LOC103867936 LOC103867970 LOC103867977 LOC103868021 LOC103868123 LOC103868134 LOC103868180 LOC103868232
LOC103868272 LOC103868311 LOC103868392 LOC103868475 LOC103868490 LOC103868513 LOC103868516 LOC103868615 LOC103868684 LOC103868850 LOC103868867 LOC103868872 LOC103868912 LOC103869029 LOC103869042 LOC103869211 LOC103869235 LOC103869236 LOC103869252 LOC103869275 LOC103869277 LOC103869401 LOC103869514 LOC103869515 LOC103869575
LOC103869597 LOC103869618 LOC103869736 LOC103869740 LOC103869778 LOC103869844 LOC103869928 LOC103869990 LOC103870011 LOC103870015 LOC103870140 LOC103870240 LOC103870302 LOC103870308 LOC103870309 LOC103870310 LOC103870329 LOC103870369 LOC103870370 LOC103870612 LOC103870636 LOC103870651 LOC103870653 LOC103870656 LOC103870697
LOC103870740 LOC103870910 LOC103871017 LOC103871206 LOC103871284 LOC103871396 LOC103871398 LOC103871461 LOC103871602 LOC103871646 LOC103871967 LOC103872024 LOC103872189 LOC103872204 LOC103872262 LOC103872304 LOC103872335 LOC103872419 LOC103872441 LOC103872540 LOC103872587 LOC103872695 LOC103872752 LOC103872785 LOC103872828
LOC103872839 LOC103872970 LOC103873147 LOC103873153 LOC103873158 LOC103873209 LOC103873219 LOC103873267 LOC103873278 LOC103873280 LOC103873372 LOC103873439 LOC103873460 LOC103873510 LOC103873517 LOC103873520 LOC103873612 LOC103873751 LOC103873791 LOC103873871 LOC103873892 LOC103874004 LOC103874084 LOC103874144 LOC103874316
LOC103874332 LOC103874360 LOC103874373 LOC103874431 LOC103874438 LOC103874468 LOC103874476 LOC103874499 LOC103874687 LOC103874815 LOC103874843 LOC103874946 LOC103874980 LOC103875042 LOC103875145 LOC103875157 LOC103875181 LOC103875231 LOC103875344 LOC103875346 LOC103875415 LOC103875434 MIR5724 TRNAK-CUU TRNAK-UUU
TRNAL-AAG TRNAM-CAU TRNAR-CCU TRNAS-UGA TRNAV-CAC TRNAY-GUA
